Organism: Ancylomarina salipaludis. Proteins placed by automatic annotation (unreviewed entries).

Sub-pathway: protein N(6)-(lipoyl)lysine from octanoyl-[acyl-carrier-protein]
Step 1 of 2: lipoyl(octanoyl) transferase (EC 2.3.1.181). Genes: lipB (EO244_02355, A0A4Q1JNW4)
  octanoyl-[ACP] + L-lysyl-[protein] = N(6)-octanoyl-L-lysyl-[protein] + holo-[ACP] + H(+) [RHEA:17665]
Step 2 of 2: lipoyl synthase (EC 2.8.1.8). Genes: lipA (EO244_02350, A0A4Q1JQ73)
  [[Fe-S] cluster scaffold protein carrying a second [4Fe-4S](2+) cluster] + N(6)-octanoyl-L-lysyl-[protein] + 2 oxidized [2Fe-2S]-[ferredoxin] + 2 S-adenosyl-L-methionine + 4 H(+) = [[Fe-S] cluster scaffold protein] + N(6)-[(R)-dihydrolipoyl]-L-lysyl-[protein] + 4 Fe(3+) + 2 hydrogen sulfide + 2 5'-deoxyadenosine + 2 L-methionine + 2 reduced [2Fe-2S]-[ferredoxin] [RHEA:16585]

Pathway: protein lipoylation via endogenous pathway (protein modification) in Ancylomarina salipaludis.
